Organism: Stegodyphus mimosarum. Proteins placed by automatic annotation (unreviewed entries).

Sub-pathway: L-glutamate from 2-oxoglutarate and L-glutamine (NADP(+) route)
Step 1 of 1: glutamate synthase (NADPH) (EC 1.4.1.13); glutamate synthase (NADH) (EC 1.4.1.14). Genes: X975_00166 (A0A087SV69)
  2 L-glutamate + NADP(+) = L-glutamine + 2-oxoglutarate + NADPH + H(+) [RHEA:15501]
  2 L-glutamate + NAD(+) = L-glutamine + 2-oxoglutarate + NADH + H(+) [RHEA:13753]

Pathway: L-glutamate biosynthesis via GLT pathway (amino-acid biosynthesis) in Stegodyphus mimosarum.
